# Peptidoglycan biosynthesis - Leptospira kobayashii
KEGG pathway lkb00550
Organism: Leptospira kobayashii (Prokaryotes > Bacteria > Spirochaetota > Leptospira)
Derived from the reference map by orthology, which does not show that the pathway is active here.
Class: Metabolism > Glycan biosynthesis and metabolism

Reactions:
- UDP-N-acetyl-alpha-D-glucosamine => UDP-N-acetyl-3-(1-carboxyvinyl)-D-glucosamine. Phosphoenolpyruvate + UDP-N-acetyl-alpha-D-glucosamine <=> UDP-N-acetyl-3-(1-carboxyvinyl)-D-glucosamine + Orthophosphate (R00660, EC 2.5.1.7). Catalysed by UDP-N-acetylglucosamine 1-carboxyvinyltransferase: murA (LPTSP3_g25780).
- UDP-N-acetyl-3-(1-carboxyvinyl)-D-glucosamine => UDP-N-acetylmuramate. UDP-N-acetylmuramate + NAD+ <=> UDP-N-acetyl-3-(1-carboxyvinyl)-D-glucosamine + NADH + H+ (R03191, EC 1.3.1.98). Catalysed by UDP-N-acetylmuramate dehydrogenase: murB (LPTSP3_g35040).
- UDP-N-acetylmuramate => UDP-N-acetylmuramoyl-L-alanine. ATP + UDP-N-acetylmuramate + L-Alanine <=> ADP + Orthophosphate + UDP-N-acetylmuramoyl-L-alanine (R03193, EC 6.3.2.8). Catalysed by UDP-N-acetylmuramate--alanine ligase: murC_1 (LPTSP3_g17620).
- UDP-N-acetylmuramoyl-L-alanine => UDP-N-acetylmuramoyl-L-alanyl-D-glutamate. ATP + UDP-N-acetylmuramoyl-L-alanine + D-Glutamate <=> ADP + Orthophosphate + UDP-N-acetylmuramoyl-L-alanyl-D-glutamate (R02783, EC 6.3.2.9). Catalysed by UDP-N-acetylmuramoylalanine--D-glutamate ligase: murD (LPTSP3_g11540).
- UDP-N-acetylmuramoyl-L-alanyl-gamma-D-glutamyl-L-lysine + D-Alanyl-D-alanine => UDPMurNAc(oyl-L-Ala-D-gamma-Glu-L-Lys-D-Ala-D-Ala). ATP + UDP-N-acetylmuramoyl-L-alanyl-gamma-D-glutamyl-L-lysine + D-Alanyl-D-alanine <=> ADP + Orthophosphate + UDPMurNAc(oyl-L-Ala-D-gamma-Glu-L-Lys-D-Ala-D-Ala) (R04573, EC 6.3.2.10). Catalysed by UDP-N-acetylmuramoyl-tripeptide--D-alanyl-D-alanine ligase: murF (LPTSP3_g17650).
- UDPMurNAc(oyl-L-Ala-D-gamma-Glu-L-Lys-D-Ala-D-Ala) + di-trans,poly-cis-Undecaprenyl phosphate => MurAc(oyl-L-Ala-D-gamma-Glu-L-Lys-D-Ala-D-Ala)-diphospho-undecaprenol. UDPMurNAc(oyl-L-Ala-D-gamma-Glu-L-Lys-D-Ala-D-Ala) + di-trans,poly-cis-Undecaprenyl phosphate <=> UMP + MurAc(oyl-L-Ala-D-gamma-Glu-L-Lys-D-Ala-D-Ala)-diphospho-undecaprenol (R05629, EC 2.7.8.13). Catalysed by phospho-N-acetylmuramoyl-pentapeptide-transferase: mraY (LPTSP3_g17590).
- MurAc(oyl-L-Ala-D-gamma-Glu-L-Lys-D-Ala-D-Ala)-diphospho-undecaprenol => Undecaprenyl-diphospho-N-acetylmuramoyl-(N-acetylglucosamine)-L-alanyl-gamma-D-glutamyl-L-lysyl-D-alanyl-D-alanine. MurAc(oyl-L-Ala-D-gamma-Glu-L-Lys-D-Ala-D-Ala)-diphospho-undecaprenol + UDP-N-acetyl-alpha-D-glucosamine <=> Undecaprenyl-diphospho-N-acetylmuramoyl-(N-acetylglucosamine)-L-alanyl-gamma-D-glutamyl-L-lysyl-D-alanyl-D-alanine + UDP (R05662, EC 2.4.1.227). Catalysed by UDP-N-acetylglucosamine--N-acetylmuramyl-(pentapeptide) pyrophosphoryl-undecaprenol N-acetylglucosamine transferase: murG (LPTSP3_g17610).
- UDP-N-acetylmuramoyl-L-alanyl-D-glutamate => UDP-N-acetylmuramoyl-L-alanyl-gamma-D-glutamyl-meso-2,6-diaminopimelate. ATP + UDP-N-acetylmuramoyl-L-alanyl-D-glutamate + meso-2,6-Diaminoheptanedioate <=> ADP + Orthophosphate + UDP-N-acetylmuramoyl-L-alanyl-gamma-D-glutamyl-meso-2,6-diaminopimelate (R02788, EC 6.3.2.13). Catalysed by UDP-N-acetylmuramoyl-L-alanyl-D-glutamate--2,6-diaminopimelate ligase: murE (LPTSP3_g17580).
- UDP-N-acetylmuramoyl-L-alanyl-gamma-D-glutamyl-meso-2,6-diaminopimelate + D-Alanyl-D-alanine => UDP-N-acetylmuramoyl-L-alanyl-D-glutamyl-6-carboxy-L-lysyl-D-alanyl-D-alanine. ATP + UDP-N-acetylmuramoyl-L-alanyl-gamma-D-glutamyl-meso-2,6-diaminopimelate + D-Alanyl-D-alanine <=> ADP + Orthophosphate + UDP-N-acetylmuramoyl-L-alanyl-D-glutamyl-6-carboxy-L-lysyl-D-alanyl-D-alanine (R04617, EC 6.3.2.10). Catalysed by UDP-N-acetylmuramoyl-tripeptide--D-alanyl-D-alanine ligase: murF.
- UDP-N-acetylmuramoyl-L-alanyl-D-glutamyl-6-carboxy-L-lysyl-D-alanyl-D-alanine + di-trans,poly-cis-Undecaprenyl phosphate => Undecaprenyl-diphospho-N-acetylmuramoyl-L-alanyl-D-glutamyl-meso-2,6-diaminopimeloyl-D-alanyl-D-alanine. UDP-N-acetylmuramoyl-L-alanyl-D-glutamyl-6-carboxy-L-lysyl-D-alanyl-D-alanine + di-trans,poly-cis-Undecaprenyl phosphate <=> UMP + Undecaprenyl-diphospho-N-acetylmuramoyl-L-alanyl-D-glutamyl-meso-2,6-diaminopimeloyl-D-alanyl-D-alanine (R05630, EC 2.7.8.13). Catalysed by phospho-N-acetylmuramoyl-pentapeptide-transferase: mraY.
- Undecaprenyl-diphospho-N-acetylmuramoyl-L-alanyl-D-glutamyl-meso-2,6-diaminopimeloyl-D-alanyl-D-alanine => Undecaprenyl-diphospho-N-acetylmuramoyl-(N-acetylglucosamine)-L-alanyl-D-glutamyl-meso-2,6-diaminopimeloyl-D-alanyl-D-alanine. Undecaprenyl-diphospho-N-acetylmuramoyl-L-alanyl-D-glutamyl-meso-2,6-diaminopimeloyl-D-alanyl-D-alanine + UDP-N-acetyl-alpha-D-glucosamine <=> Undecaprenyl-diphospho-N-acetylmuramoyl-(N-acetylglucosamine)-L-alanyl-D-glutamyl-meso-2,6-diaminopimeloyl-D-alanyl-D-alanine + UDP (R05032, EC 2.4.1.227). Catalysed by UDP-N-acetylglucosamine--N-acetylmuramyl-(pentapeptide) pyrophosphoryl-undecaprenol N-acetylglucosamine transferase: murG.
- UDP-N-acetyl-3-(1-carboxyvinyl)-D-glucosamine => UDP-N-acetylmuramate. UDP-N-acetylmuramate + NADP+ <=> UDP-N-acetyl-3-(1-carboxyvinyl)-D-glucosamine + NADPH + H+ (R03192, EC 1.3.1.98). Catalysed by UDP-N-acetylmuramate dehydrogenase: murB.
- D-Alanine <=> D-Alanyl-D-alanine. ATP + 2 D-Alanine <=> ADP + Orthophosphate + D-Alanyl-D-alanine (R01150, EC 6.3.2.4). Catalysed by D-alanine-D-alanine ligase: ddl (LPTSP3_g16480), LPTSP3_g17170.
- trans,trans-Farnesyl diphosphate => di-trans,poly-cis-Undecaprenyl diphosphate. trans,trans-Farnesyl diphosphate + 8 Isopentenyl diphosphate <=> di-trans,poly-cis-Undecaprenyl diphosphate + 8 Diphosphate (R06447, EC 2.5.1.31). Catalysed by undecaprenyl diphosphate synthase: uppS (LPTSP3_g07880).
- di-trans,poly-cis-Undecaprenyl diphosphate => di-trans,poly-cis-Undecaprenyl phosphate. di-trans,poly-cis-Undecaprenyl diphosphate + H2O <=> di-trans,poly-cis-Undecaprenyl phosphate + Orthophosphate (R05627, EC 3.6.1.27). Catalysed by undecaprenyl-diphosphatase: uppP (LPTSP3_g16930).

Other genes on the map:
- mrcA_1 (LPTSP3_g09970): carboxypeptidase [K05366; EC 2.4.99.28, 3.4.16.4]
- mrcA_2 (LPTSP3_g13840): carboxypeptidase [K05366; EC 2.4.99.28, 3.4.16.4]
- pbpC_1 (LPTSP3_g13040): penicillin-binding protein 1C [K05367; EC 2.4.99.28]
- pbpC_2 (LPTSP3_g30270): penicillin-binding protein 1C [K05367; EC 2.4.99.28]
- ftsW (LPTSP3_g17600): cell division protein [K03588; EC 2.4.99.28]
- rodA (LPTSP3_g03450): rod shape-determining protein RodA [K05837; EC 2.4.99.28]
- ftsI_2 (LPTSP3_g03460): penicillin-binding protein 2 [K05515; EC 3.4.16.4]
